Amino acids and related molecules in Myroides phaeus DSM 23313
Subsystem of EMBL GEMs Myroides phaeus DSM 23313, a genome-scale metabolic model of Myroides phaeus DSM 23313. It holds 14 reactions and 8 genes.
The model file names no subsystems; reactions are grouped by the subsystem or pathway that their identifiers have in BiGG, VMH, KEGG or MetaCyc, so a group may be only a fragment of its pathway.

- (R)-2,3-Dihydroxy-3-methylpentanoate -> H2O + R 2 Oxo 3 methylpentanoate in the cytosol. Dihydroxy acid dehydratase  2 3 dihydroxy 3 methylpentanoate, no gene assigned.
- H2O + L-Isoleucine + Nicotinamide adenine dinucleotide <-> H+ + Nicotinamide adenine dinucleotide - reduced + Ammonium + R 2 Oxo 3 methylpentanoate in the cytosol. Isoleucine dehydrogenase (EC 1.4.1.20, 1.4.1.9), encoded by WP_090405580.1.
- L-Glutamine + 5-[(5-phospho-1-deoxyribulos-1-ylamino)methylideneamino]-1-(5-phosphoribosyl)imidazole-4-carboxamide -> 5-Amino-1-(5-Phospho-D-ribosyl)imidazole-4-carboxamide + D-erythro-1-(Imidazol-4-yl)glycerol 3-phosphate + L-Glutamate + 2 H+ in the cytosol. Imidazole glycerol 3 phosphate synthase (EC 2.4.2.-, 4.1.3.-, 4.3.2.), encoded by WP_090406343.1.
- L-Glutamate + 3-(Imidazol-4-yl)-2-oxopropyl phosphate -> 2-Oxoglutarate + H+ + L-Histidinol phosphate in the cytosol. Histidinol phosphate transaminase (EC 2.6.1.9), encoded by WP_090410168.1.
- H2O + 4-Imidazolone-5-propanoate -> N-Formimidoyl-L-glutamate in the cytosol. Imidazolonepropionase (EC 3.5.2, 3.5.2.7), encoded by WP_090406466.1.
- Coenzyme A + Nicotinamide adenine dinucleotide + S Methylmalonate semialdehyde -> CO2 + Nicotinamide adenine dinucleotide - reduced + Propanoyl-CoA in the cytosol. Methylmalonate semialdehyde dehydrogenase  acylating, no gene assigned.
- H+ + H2O + 1-(5-Phosphoribosyl)-AMP -> 1-(5-Phosphoribosyl)-5-[(5-phosphoribosylamino)methylideneamino]imidazole-4-carboxamide in the cytosol. Phosphoribosyl AMP cyclohydrolase (EC 3.5.4.19), encoded by WP_090406340.1.
- H2O + S-Ribosyl-L-homocysteine -> L-Homocysteine + D-Ribose in the cytosol. 5 deoxyribos 5 ylhomocysteinase (EC 4.4.1.21), no gene assigned.
- O-Succinyl-L-homoserine + Methanethiol -> H+ + L-Methionine + Succinate in the cytosol. O succinylhomoserine lyase  methanethiol (EC 4.2.99.9), no gene assigned.
- Hydrogen peroxide + L-Methionine -> H2O + L methionine R oxide in the cytosol. L methionine R oxide  H2O2, encoded by WP_090407126.1.
- Reduced thioredoxin + L methionine R oxide -> H2O + L-Methionine + Oxidized thioredoxin in the cytosol. L methionine R oxide reductase  trdrd, encoded by WP_090407126.1.
- Hydrogen peroxide + L-Methionine -> H2O + L Methionine S oxide in the cytosol. L methionine S oxide reductase  H2O2, encoded by WP_090410385.1.
- Reduced thioredoxin + L Methionine S oxide -> H2O + L-Methionine + Oxidized thioredoxin in the cytosol. L methionine S oxide reductase  trdrd (EC 1.8.4.13, 1.8.4.14), encoded by WP_090410385.1.
- L-Cysteine + H2O -> H+ + Hydrogen sulfide + Ammonium + Pyruvate in the cytosol. Tryptophanase  L cysteine (EC 4.4.1.1, 4.4.1.28, 4.4.1.8), encoded by WP_090407717.1.